Glycine biosynthesis in Pedobacter cryoconitis

Class: Amino-acid biosynthesis. Proteins placed by automatic annotation (unreviewed entries).

Sub-pathway: glycine from L-serine
Step 1 of 1: glycine hydroxymethyltransferase (EC 2.1.2.1). Genes: glyA (AY601_4577, A0A127VJA6)
  (6R)-5,10-methylene-5,6,7,8-tetrahydrofolate + glycine + H2O = (6S)-5,6,7,8-tetrahydrofolate + L-serine [RHEA:15481]
